Urea cycle in Callipepla squamata

Class: Nitrogen metabolism. Proteins placed by automatic annotation (unreviewed entries).

Sub-pathway: (N(omega)-L-arginino)succinate from L-aspartate and L-citrulline
Step 1 of 1: argininosuccinate synthase (EC 6.3.4.5). Genes: ASZ78_009583 (A0A226NP25)
  L-citrulline + L-aspartate + ATP = 2-(N(omega)-L-arginino)succinate + AMP + diphosphate + H(+) [RHEA:10932]

Not placed at a step:
Other members. Genes: ASZ78_010291 (A0A226NNI7)
